# Peptidoglycan biosynthesis - Exiguobacterium antarcticum
KEGG pathway ean00550
Organism: Exiguobacterium antarcticum (Prokaryotes > Bacteria > Bacilli > Exiguobacterium)
Projected from a reference pathway through KEGG orthologs, so not all of it need apply to this organism.
Class: Metabolism > Glycan biosynthesis and metabolism

Peptidoglycan is a macromolecule made of long aminosugar strands cross-linked by short peptides. It forms the cell wall in bacteria surrounding the cytoplasmic membrane. The glycan strands are typically comprised of repeating N-acetylglucosamine (GlcNAc) and N-acetylmuramic acid (MurNAc) disaccharides. Each MurNAc is linked to a peptide of three to five amino acid residues. Disaccharide subunits are first assembled on the cytoplasmic side of the bacterial membrane on a polyisoprenoid anchor (lipid I and II). Polymerization of disaccharide subunits by transglycosylases and cross-linking of glycan strands by transpeptidases occur on the other side of the membrane. Bacterial cell wall biosynthesis inhibitors form a major class of antibiotics.

[Reactions]
* UDP-N-acetyl-alpha-D-glucosamine => UDP-N-acetyl-3-(1-carboxyvinyl)-D-glucosamine. Phosphoenolpyruvate + UDP-N-acetyl-alpha-D-glucosamine <=> UDP-N-acetyl-3-(1-carboxyvinyl)-D-glucosamine + Orthophosphate (R00660, EC 2.5.1.7). Catalysed by UDP-N-acetylglucosamine 1-carboxyvinyltransferase: murA1 (Eab7_2479), murA2 (Eab7_2538).
* UDP-N-acetyl-3-(1-carboxyvinyl)-D-glucosamine => UDP-N-acetylmuramate. UDP-N-acetylmuramate + NAD+ <=> UDP-N-acetyl-3-(1-carboxyvinyl)-D-glucosamine + NADH + H+ (R03191, EC 1.3.1.98). Catalysed by UDP-N-acetylmuramate dehydrogenase: murB (Eab7_0528).
* UDP-N-acetylmuramate => UDP-N-acetylmuramoyl-L-alanine. ATP + UDP-N-acetylmuramate + L-Alanine <=> ADP + Orthophosphate + UDP-N-acetylmuramoyl-L-alanine (R03193, EC 6.3.2.8). Catalysed by UDP-N-acetylmuramate--alanine ligase: murC (Eab7_2095).
* UDP-N-acetylmuramoyl-L-alanine => UDP-N-acetylmuramoyl-L-alanyl-D-glutamate. ATP + UDP-N-acetylmuramoyl-L-alanine + D-Glutamate <=> ADP + Orthophosphate + UDP-N-acetylmuramoyl-L-alanyl-D-glutamate (R02783, EC 6.3.2.9). Catalysed by UDP-N-acetylmuramoylalanine--D-glutamate ligase: murD (Eab7_1813).
* UDP-N-acetylmuramoyl-L-alanyl-gamma-D-glutamyl-L-lysine + D-Alanyl-D-alanine => UDPMurNAc(oyl-L-Ala-D-gamma-Glu-L-Lys-D-Ala-D-Ala). ATP + UDP-N-acetylmuramoyl-L-alanyl-gamma-D-glutamyl-L-lysine + D-Alanyl-D-alanine <=> ADP + Orthophosphate + UDPMurNAc(oyl-L-Ala-D-gamma-Glu-L-Lys-D-Ala-D-Ala) (R04573, EC 6.3.2.10). Catalysed by UDP-N-acetylmuramoyl-tripeptide--D-alanyl-D-alanine ligase: murF (Eab7_1815).
* UDPMurNAc(oyl-L-Ala-D-gamma-Glu-L-Lys-D-Ala-D-Ala) + di-trans,poly-cis-Undecaprenyl phosphate => MurAc(oyl-L-Ala-D-gamma-Glu-L-Lys-D-Ala-D-Ala)-diphospho-undecaprenol. UDPMurNAc(oyl-L-Ala-D-gamma-Glu-L-Lys-D-Ala-D-Ala) + di-trans,poly-cis-Undecaprenyl phosphate <=> UMP + MurAc(oyl-L-Ala-D-gamma-Glu-L-Lys-D-Ala-D-Ala)-diphospho-undecaprenol (R05629, EC 2.7.8.13). Catalysed by phospho-N-acetylmuramoyl-pentapeptide-transferase: mraY (Eab7_1814).
* MurAc(oyl-L-Ala-D-gamma-Glu-L-Lys-D-Ala-D-Ala)-diphospho-undecaprenol => Undecaprenyl-diphospho-N-acetylmuramoyl-(N-acetylglucosamine)-L-alanyl-gamma-D-glutamyl-L-lysyl-D-alanyl-D-alanine. MurAc(oyl-L-Ala-D-gamma-Glu-L-Lys-D-Ala-D-Ala)-diphospho-undecaprenol + UDP-N-acetyl-alpha-D-glucosamine <=> Undecaprenyl-diphospho-N-acetylmuramoyl-(N-acetylglucosamine)-L-alanyl-gamma-D-glutamyl-L-lysyl-D-alanyl-D-alanine + UDP (R05662, EC 2.4.1.227). Catalysed by UDP-N-acetylglucosamine--N-acetylmuramyl-(pentapeptide) pyrophosphoryl-undecaprenol N-acetylglucosamine transferase: murG (Eab7_1812).
* Undecaprenyl-diphospho-N-acetylmuramoyl-(N-acetylglucosamine)-L-alanyl-D-isoglutaminyl-L-lysyl-D-alanyl-D-alanine => Undecaprenyl-diphospho-N-acetylmuramoyl-(N-acetylglucosamine)-L-alanyl-D-isoglutaminyl-L-lysyl-(glycyl)-D-alanyl-D-alanine. Glycyl-tRNA(Gly) + Undecaprenyl-diphospho-N-acetylmuramoyl-(N-acetylglucosamine)-L-alanyl-D-isoglutaminyl-L-lysyl-D-alanyl-D-alanine <=> tRNA(Gly) + Undecaprenyl-diphospho-N-acetylmuramoyl-(N-acetylglucosamine)-L-alanyl-D-isoglutaminyl-L-lysyl-(glycyl)-D-alanyl-D-alanine (R08776, EC 2.3.2.16). Catalysed by peptidoglycan pentaglycine glycine transferase (the first glycine): Eab7_1680.
* UDP-N-acetylmuramoyl-L-alanyl-D-glutamate => UDP-N-acetylmuramoyl-L-alanyl-gamma-D-glutamyl-meso-2,6-diaminopimelate. ATP + UDP-N-acetylmuramoyl-L-alanyl-D-glutamate + meso-2,6-Diaminoheptanedioate <=> ADP + Orthophosphate + UDP-N-acetylmuramoyl-L-alanyl-gamma-D-glutamyl-meso-2,6-diaminopimelate (R02788, EC 6.3.2.13). Catalysed by UDP-N-acetylmuramoyl-L-alanyl-D-glutamate--2,6-diaminopimelate ligase: murE (Eab7_1681), murE (Eab7_2023).
* UDP-N-acetylmuramoyl-L-alanyl-gamma-D-glutamyl-meso-2,6-diaminopimelate + D-Alanyl-D-alanine => UDP-N-acetylmuramoyl-L-alanyl-D-glutamyl-6-carboxy-L-lysyl-D-alanyl-D-alanine. ATP + UDP-N-acetylmuramoyl-L-alanyl-gamma-D-glutamyl-meso-2,6-diaminopimelate + D-Alanyl-D-alanine <=> ADP + Orthophosphate + UDP-N-acetylmuramoyl-L-alanyl-D-glutamyl-6-carboxy-L-lysyl-D-alanyl-D-alanine (R04617, EC 6.3.2.10). Catalysed by UDP-N-acetylmuramoyl-tripeptide--D-alanyl-D-alanine ligase: murF.
* UDP-N-acetylmuramoyl-L-alanyl-D-glutamyl-6-carboxy-L-lysyl-D-alanyl-D-alanine + di-trans,poly-cis-Undecaprenyl phosphate => Undecaprenyl-diphospho-N-acetylmuramoyl-L-alanyl-D-glutamyl-meso-2,6-diaminopimeloyl-D-alanyl-D-alanine. UDP-N-acetylmuramoyl-L-alanyl-D-glutamyl-6-carboxy-L-lysyl-D-alanyl-D-alanine + di-trans,poly-cis-Undecaprenyl phosphate <=> UMP + Undecaprenyl-diphospho-N-acetylmuramoyl-L-alanyl-D-glutamyl-meso-2,6-diaminopimeloyl-D-alanyl-D-alanine (R05630, EC 2.7.8.13). Catalysed by phospho-N-acetylmuramoyl-pentapeptide-transferase: mraY.
* Undecaprenyl-diphospho-N-acetylmuramoyl-L-alanyl-D-glutamyl-meso-2,6-diaminopimeloyl-D-alanyl-D-alanine => Undecaprenyl-diphospho-N-acetylmuramoyl-(N-acetylglucosamine)-L-alanyl-D-glutamyl-meso-2,6-diaminopimeloyl-D-alanyl-D-alanine. Undecaprenyl-diphospho-N-acetylmuramoyl-L-alanyl-D-glutamyl-meso-2,6-diaminopimeloyl-D-alanyl-D-alanine + UDP-N-acetyl-alpha-D-glucosamine <=> Undecaprenyl-diphospho-N-acetylmuramoyl-(N-acetylglucosamine)-L-alanyl-D-glutamyl-meso-2,6-diaminopimeloyl-D-alanyl-D-alanine + UDP (R05032, EC 2.4.1.227). Catalysed by UDP-N-acetylglucosamine--N-acetylmuramyl-(pentapeptide) pyrophosphoryl-undecaprenol N-acetylglucosamine transferase: murG.
* UDP-N-acetyl-3-(1-carboxyvinyl)-D-glucosamine => UDP-N-acetylmuramate. UDP-N-acetylmuramate + NADP+ <=> UDP-N-acetyl-3-(1-carboxyvinyl)-D-glucosamine + NADPH + H+ (R03192, EC 1.3.1.98). Catalysed by UDP-N-acetylmuramate dehydrogenase: murB.
* D-Alanine <=> D-Alanyl-D-alanine. ATP + 2 D-Alanine <=> ADP + Orthophosphate + D-Alanyl-D-alanine (R01150, EC 6.3.2.4). Catalysed by D-alanine-D-alanine ligase: ddl (Eab7_1664).
* di-trans,poly-cis-Undecaprenol => di-trans,poly-cis-Undecaprenyl phosphate. ATP + di-trans,poly-cis-Undecaprenol <=> ADP + di-trans,poly-cis-Undecaprenyl phosphate (R05626, EC 2.7.1.66). Catalysed by undecaprenol kinase: Eab7_0795.
* trans,trans-Farnesyl diphosphate => di-trans,poly-cis-Undecaprenyl diphosphate. trans,trans-Farnesyl diphosphate + 8 Isopentenyl diphosphate <=> di-trans,poly-cis-Undecaprenyl diphosphate + 8 Diphosphate (R06447, EC 2.5.1.31). Catalysed by undecaprenyl diphosphate synthase: uppS (Eab7_1698).
* di-trans,poly-cis-Undecaprenyl diphosphate => di-trans,poly-cis-Undecaprenyl phosphate. di-trans,poly-cis-Undecaprenyl diphosphate + H2O <=> di-trans,poly-cis-Undecaprenyl phosphate + Orthophosphate (R05627, EC 3.6.1.27). Catalysed by undecaprenyl-diphosphatase: uppP (Eab7_0394).

[Other genes on the map]
* Eab7_0641: Glycosyl transferase family 51 [K18770; EC 2.4.99.28, 3.4.16.4]
* Eab7_1816: Hypothetical protein [K08724]
* penA (Eab7_0829): Penicillin-binding protein transpeptidase [K21465]
* Eab7_0013: Peptidase S11 D-alanyl-D-alanine carboxypeptidase [K07258; EC 3.4.16.4]
* Eab7_2401: Peptidase S11 D-alanyl-D-alanine carboxypeptidase 1 [K07258; EC 3.4.16.4]
* Eab7_0495: Peptidase M15B and M15C DD-carboxypeptidase VanY/endolysin [K07260; EC 3.4.17.14]
* Eab7_1110: peptidase M15B and M15C DD-carboxypeptidase VanY/endolysin [K07260; EC 3.4.17.14]
* Eab7_2082: Glycosyl transferase family 51 [K03693]

[Compounds on the reference map, across all species]
UDP-N-acetyl-alpha-D-glucosamine; D-Alanine; trans,trans-Farnesyl diphosphate; UDP-N-acetylmuramoyl-L-alanyl-D-glutamate; D-Alanyl-D-alanine; UDP-N-acetylmuramate; UDP-N-acetylmuramoyl-L-alanine; di-trans,poly-cis-Undecaprenyl diphosphate; UDP-N-acetyl-3-(1-carboxyvinyl)-D-glucosamine; UDPMurNAc(oyl-L-Ala-D-gamma-Glu-L-Lys-D-Ala-D-Ala); MurAc(oyl-L-Ala-D-gamma-Glu-L-Lys-D-Ala-D-Ala)-diphospho-undecaprenol; UDP-N-acetylmuramoyl-L-alanyl-gamma-D-glutamyl-meso-2,6-diaminopimelate; UDP-N-acetylmuramoyl-L-alanyl-D-glutamyl-6-carboxy-L-lysyl-D-alanyl-D-alanine; UDP-N-acetylmuramoyl-L-alanyl-gamma-D-glutamyl-L-lysine; Undecaprenyl-diphospho-N-acetylmuramoyl-(N-acetylglucosamine)-L-alanyl-gamma-D-glutamyl-L-lysyl-D-alanyl-D-alanine; Undecaprenyl-diphospho-N-acetylmuramoyl-(N-acetylglucosamine)-L-alanyl-D-isoglutaminyl-L-lysyl-D-alanyl-D-alanine; Undecaprenyl-diphospho-N-acetylmuramoyl-(N-acetylglucosamine)-L-alanyl-D-isoglutaminyl-L-lysyl-(glycyl)5-D-alanyl-D-alanine; Crosslinked peptidoglycan; Undecaprenyl-diphospho-N-acetylmuramoyl-L-alanyl-D-glutamyl-meso-2,6-diaminopimeloyl-D-alanyl-D-alanine; Undecaprenyl-diphospho-N-acetylmuramoyl-(N-acetylglucosamine)-L-alanyl-D-glutamyl-meso-2,6-diaminopimeloyl-D-alanyl-D-alanine; Undecaprenyl-diphospho-N-acetylmuramoyl-(N-acetylglucosamine)-L-alanyl-D-isoglutaminyl-L-lysyl-(glycyl)-D-alanyl-D-alanine; Undecaprenyl-diphospho-N-acetylmuramoyl-(N-acetylglucosamine)-L-alanyl-D-isoglutaminyl-L-lysyl-(glycyl)3-D-alanyl-D-alanine; Undecaprenyl-diphospho-N-acetylmuramoyl-(N-acetylglucosamine)-L-alanyl-gamma-D-glutamyl-L-lysyl-(L-alanyl-L-alanyl)-D-alanyl-D-alanine; Undecaprenyl-diphospho-N-acetylmuramoyl-(N-acetylglucosamine)-L-alanyl-gamma-D-glutamyl-L-lysyl-(L-alanyl)-D-alanyl-D-alanine; di-trans,poly-cis-Undecaprenyl phosphate; di-trans,poly-cis-Undecaprenol; UDP-N-acetyl-alpha-D-muramoyl-L-alanyl-L-glutamate

[Related pathways]
* D-Amino acid metabolism; Amino sugar and nucleotide sugar metabolism; Terpenoid backbone biosynthesis
